A KEGG organism pathway
Organism: Phormidium sp. PBR-2020 (Prokaryotes > Bacteria > Cyanobacteriota > Phormidium)
Genes are placed on KEGG's reference pathway by orthology. The organism may not use every step.

## Reaction sequence 1
Step 1: L-Arginine => Agmatine. L-Arginine <=> Agmatine + CO2 (R00566, EC 4.1.1.19). Catalysed by arginine decarboxylase: speA (JWS08_16640).
Step 2: Agmatine => Putrescine. Agmatine + H2O <=> Putrescine + Urea (R01157, EC 3.5.3.11). Catalysed by agmatinase: JWS08_16975.
Step 3: New starting compound: S-Adenosyl-L-methionine => S-Adenosylmethioninamine. S-Adenosyl-L-methionine + H+ <=> S-Adenosylmethioninamine + CO2 (R00178, EC 4.1.1.50). Catalysed by S-adenosylmethionine decarboxylase: speD (JWS08_15120).
Step 4: S-Adenosylmethioninamine + Putrescine => Spermidine. S-Adenosylmethioninamine + Putrescine <=> 5'-Methylthioadenosine + Spermidine (R01920, EC 2.5.1.16). Catalysed by spermidine synthase: speE (JWS08_12335), JWS08_13810.

## Reaction sequence 2
Step 1: L-Glutamate => L-Glutamyl 5-phosphate. ATP + L-Glutamate <=> ADP + L-Glutamyl 5-phosphate (R00239, EC 2.7.2.11). Catalysed by glutamate 5-kinase: proB (JWS08_19580).
Step 2: L-Glutamyl 5-phosphate => L-Glutamate 5-semialdehyde. L-Glutamate 5-semialdehyde + Orthophosphate + NADP+ <=> L-Glutamyl 5-phosphate + NADPH + H+ (R03313, EC 1.2.1.41). Catalysed by glutamate-5-semialdehyde dehydrogenase: JWS08_09425, JWS08_18505.
Step 3: L-Glutamate 5-semialdehyde <=> (S)-1-Pyrroline-5-carboxylate. L-Glutamate 5-semialdehyde <=> (S)-1-Pyrroline-5-carboxylate + H2O (R03314). Non-enzymatic.
Step 4: (S)-1-Pyrroline-5-carboxylate <=> L-Proline. L-Proline + NADP+ <=> (S)-1-Pyrroline-5-carboxylate + NADPH + H+ (R01251, EC 1.5.1.2). Catalysed by pyrroline-5-carboxylate reductase: proC (JWS08_20885).

## Reaction sequence 3
Step 1: L-Proline => (S)-1-Pyrroline-5-carboxylate. L-Proline + Quinone <=> (S)-1-Pyrroline-5-carboxylate + Hydroquinone (R01253, EC 1.5.5.2). Catalysed by RHH-type transcriptional regulator, proline utilization regulon repressor / proline dehydrogenase / delta 1-pyrroline-5-carboxylate dehydrogenase: pruA (JWS08_05180).
Step 2: (S)-1-Pyrroline-5-carboxylate <=> L-Glutamate 5-semialdehyde. L-Glutamate 5-semialdehyde <=> (S)-1-Pyrroline-5-carboxylate + H2O (R03314). Non-enzymatic.
Step 3: L-Glutamate 5-semialdehyde => L-Glutamate. L-Glutamate 5-semialdehyde + NADP+ + H2O <=> L-Glutamate + NADPH + H+ (R13148, EC 1.2.1.88). Catalysed by RHH-type transcriptional regulator, proline utilization regulon repressor / proline dehydrogenase / delta 1-pyrroline-5-carboxylate dehydrogenase: pruA.

## Further reactions
N4-Acetylaminobutanal => 4-Acetamidobutanoate. N4-Acetylaminobutanal + NAD+ + H2O <=> 4-Acetamidobutanoate + NADH + H+ (R05050, EC 1.2.1.3). Catalysed by aldehyde dehydrogenase (NAD+): JWS08_15145.
(S)-1-Pyrroline-5-carboxylate <=> L-Proline. L-Proline + NAD+ <=> (S)-1-Pyrroline-5-carboxylate + NADH + H+ (R01248, EC 1.5.1.2). Catalysed by pyrroline-5-carboxylate reductase: proC.
L-Arginine => L-Ornithine. L-Arginine + 2 H2O <=> L-Ornithine + CO2 + 2 Ammonia (R13308, EC 3.5.3.27). Catalysed by arginine dihydrolase / ornithine cyclodeaminase: JWS08_12855.
4-Guanidinobutanamide => 4-Guanidinobutanoate. 4-Guanidinobutanamide + H2O <=> 4-Guanidinobutanoate + Ammonia (R03180, EC 3.5.1.4). Catalysed by amidase: JWS08_17625.
4-Aminobutyraldehyde => 4-Aminobutanoate. 4-Aminobutyraldehyde + NADP+ + H2O <=> 4-Aminobutanoate + NADPH + H+ (R01986, EC 1.2.1.3). Catalysed by aldehyde dehydrogenase (NAD+): JWS08_15145.
4-Aminobutyraldehyde => 4-Aminobutanoate. 4-Aminobutyraldehyde + NAD+ + H2O <=> 4-Aminobutanoate + NADH + H+ (R02549, EC 1.2.1.3). Catalysed by aldehyde dehydrogenase (NAD+): JWS08_15145.
N1-(3-Aminopropyl)agmatine => Urea + Spermidine. N1-(3-Aminopropyl)agmatine + H2O <=> Spermidine + Urea (R10347, EC 3.5.3.24). Catalysed by N1-aminopropylagmatine ureohydrolase: speB (JWS08_14590).
Creatinine <=> Creatine. Creatinine + H2O <=> Creatine (R01884, EC 3.5.2.10). Catalysed by creatinine amidohydrolase: JWS08_07400.
L-Glutamate 5-semialdehyde => L-Glutamate. L-Glutamate 5-semialdehyde + NAD+ + H2O <=> L-Glutamate + NADH + H+ (R00245, EC 1.2.1.88). Catalysed by RHH-type transcriptional regulator, proline utilization regulon repressor / proline dehydrogenase / delta 1-pyrroline-5-carboxylate dehydrogenase: pruA.
(S)-1-Pyrroline-5-carboxylate => L-Glutamate. (S)-1-Pyrroline-5-carboxylate + NAD+ + 2 H2O <=> L-Glutamate + NADH + H+ (R00707, EC 1.2.1.88). Catalysed by RHH-type transcriptional regulator, proline utilization regulon repressor / proline dehydrogenase / delta 1-pyrroline-5-carboxylate dehydrogenase: pruA.
L-1-Pyrroline-3-hydroxy-5-carboxylate => Hydroxyproline. Hydroxyproline + NAD+ <=> L-1-Pyrroline-3-hydroxy-5-carboxylate + NADH + H+ (R03291, EC 1.5.1.2). Catalysed by pyrroline-5-carboxylate reductase: proC.
L-1-Pyrroline-3-hydroxy-5-carboxylate => Hydroxyproline. Hydroxyproline + NADP+ <=> L-1-Pyrroline-3-hydroxy-5-carboxylate + NADPH + H+ (R03293, EC 1.5.1.2). Catalysed by pyrroline-5-carboxylate reductase: proC.
L-4-Hydroxyglutamate semialdehyde => L-erythro-4-Hydroxyglutamate. L-erythro-4-Hydroxyglutamate + NADH + H+ <=> L-4-Hydroxyglutamate semialdehyde + NAD+ + H2O (R05051, EC 1.2.1.88). Catalysed by RHH-type transcriptional regulator, proline utilization regulon repressor / proline dehydrogenase / delta 1-pyrroline-5-carboxylate dehydrogenase: pruA.
L-erythro-4-Hydroxyglutamate => (4R)-4-Hydroxy-2-oxoglutarate. L-erythro-4-Hydroxyglutamate + 2-Oxoglutarate <=> (4R)-4-Hydroxy-2-oxoglutarate + L-Glutamate (R05052, EC 2.6.1.1). Catalysed by aspartate aminotransferase: JWS08_03920.
L-1-Pyrroline-3-hydroxy-5-carboxylate => L-erythro-4-Hydroxyglutamate. L-1-Pyrroline-3-hydroxy-5-carboxylate + NAD+ + 2 H2O <=> L-erythro-4-Hydroxyglutamate + NADH + H+ (R04444, EC 1.2.1.88). Catalysed by RHH-type transcriptional regulator, proline utilization regulon repressor / proline dehydrogenase / delta 1-pyrroline-5-carboxylate dehydrogenase: pruA.
L-1-Pyrroline-3-hydroxy-5-carboxylate => L-erythro-4-Hydroxyglutamate. L-1-Pyrroline-3-hydroxy-5-carboxylate + NADP+ + 2 H2O <=> L-erythro-4-Hydroxyglutamate + NADPH + H+ (R04445, EC 1.2.1.88). Catalysed by RHH-type transcriptional regulator, proline utilization regulon repressor / proline dehydrogenase / delta 1-pyrroline-5-carboxylate dehydrogenase: pruA.
L-Ornithine <=> L-Proline. L-Ornithine <=> L-Proline + Ammonia (R00671, EC 4.3.1.12). Catalysed by arginine dihydrolase / ornithine cyclodeaminase: JWS08_12855.
Peptide => L-Proline. Peptide + H2O <=> L-Proline + Peptide (R00135, EC 3.4.11.5). Catalysed by proline iminopeptidase: pip (JWS08_02710).

The pathway described above: Arginine and proline metabolism - Phormidium sp. PBR-2020
KEGG pathway phor00330
Class: Metabolism > Amino acid metabolism

## Modules complete in this genome
Polyamine biosynthesis, arginine => agmatine => putrescine => spermidine (M00133)
Proline biosynthesis, glutamate => proline (M00015)
Proline degradation, proline => glutamate (M00970)
